A KEGG organism pathway
Organism: Kitasatospora camelliae (Prokaryotes > Bacteria > Actinomycetota > Kitasatospora)
Genes are placed on KEGG's reference pathway by orthology. The organism may not use every step.
Only part of this genome's gene assignments is listed here.

## Reactions
- L-Methionine => S-Adenosyl-L-methionine. Orthophosphate + Diphosphate + S-Adenosyl-L-methionine <=> ATP + L-Methionine + H2O (R00177, EC 2.5.1.6). Catalysed by S-adenosylmethionine synthetase: metK (ABWK59_28885).
- cis-beta-D-Glucosyl-2-hydroxycinnamate => cis-2-Hydroxycinnamate. cis-beta-D-Glucosyl-2-hydroxycinnamate + H2O <=> cis-2-Hydroxycinnamate + D-Glucose (R04998, EC 3.2.1.21). Catalysed by beta-glucosidase: ABWK59_08920.

The pathway described above: Biosynthesis of various plant secondary metabolites - Kitasatospora camelliae
KEGG pathway kcm00999
Class: Metabolism > Biosynthesis of other secondary metabolites
